Corynebacterium-Pseudopelargi (paromita98/RECONSTRUCTION-OF-GENOME-SCALE-METABOLIC-MODEL), a genome-scale metabolic model of Corynebacterium pseudopelargi: subsystems with one or two reactions (part 1 of 4)

glycolate and glyoxylate degradation I
- H+ + 2 Glyoxalate => CO2 + Tartronate semialdehyde in the cytosol. glyoxylate carboxy-lyase (dimerizing; tartronate-semialdehyde-forming) (EC 4.1.1.47), encoded by NZ_CP033898_1_1387428_1385692.

pyruvate fermentation to acetoin III
- H+ + Pyruvate + TPP => CO2 + 2-Hydroxyethyl-ThPP in the cytosol. pyruvate:thiamin diphosphate acetaldehydetransferase (decarboxylating) (EC 1.2.4.1), encoded by NZ_CP033898_1_1387383_1385671.

acetaldehyde biosynthesis II
- H+ + Pyruvate + TPP => CO2 + 2-Hydroxyethyl-ThPP in the cytosol. pyruvate:thiamin diphosphate acetaldehydetransferase (decarboxylating) (EC 1.2.4.1), encoded by NZ_CP033898_1_1387383_1385671.

arsenite oxidation I (respiratory)
- 4 H+ + O2 + 4 Cytochrome c2+ => 2 H2O + 4 Cytochrome c3+ in the cytosol. Ferrocytochrome-c:oxygen oxidoreductase (EC 1.9.3.1), encoded by NZ_CP033898_1_485598_487316 and NZ_CP033898_1_781643_782737 and NZ_CP033898_1_782764_783192 and NZ_CP033898_1_783684_784298.

arsenite to oxygen electron transfer (via azurin)
- 4 H+ + O2 + 4 Cytochrome c2+ => 2 H2O + 4 Cytochrome c3+ in the cytosol. Ferrocytochrome-c:oxygen oxidoreductase (EC 1.9.3.1), encoded by NZ_CP033898_1_485598_487316 and NZ_CP033898_1_781643_782737 and NZ_CP033898_1_782764_783192 and NZ_CP033898_1_783684_784298.

NADPH to cytochrome c oxidase via plastocyanin
- 4 H+ + O2 + 4 Cytochrome c2+ => 2 H2O + 4 Cytochrome c3+ in the cytosol. Ferrocytochrome-c:oxygen oxidoreductase (EC 1.9.3.1), encoded by NZ_CP033898_1_485598_487316 and NZ_CP033898_1_781643_782737 and NZ_CP033898_1_782764_783192 and NZ_CP033898_1_783684_784298.
- H+ + NADP + 2 Reducedferredoxin => NADPH + 2 Oxidizedferredoxin in the cytosol. Ferredoxin:NADP+ oxidoreductase (EC 1.18.1.2, 1.6.7.1), encoded by NZ_CP033898_1_235162_233843 or NZ_CP033898_1_289260_287941.

dipyrromethane cofactor biosynthesis
- H2O + 4 Porphobilinogen => 4 NH3 + Hydroxymethylbilane in the cytosol. porphobilinogen:(4-[2-carboxyethyl]-3-[carboxymethyl]pyrrol-2-yl)methyltransferase (hydrolysing) (EC 2.5.1.61, 4.3.1.8), encoded by NZ_CP033898_1_2114545_2113661.

PWY2B4Q-9
- H2O + ATP => Phosphate + H+ + ADP in the cytosol. ATP phosphohydrolase (protein-secreting) (EC 7.1.2.2, 3.6.3.14), encoded by (NZ_CP033898_1_1429421_1428003 and NZ_CP033898_1_1432111_1430486) or NZ_CP033898_1_1505048_1508482 or NZ_CP033898_1_430464_431228.

arsenate detoxification III (mycothiol)
- H2O + ATP => Phosphate + H+ + ADP in the cytosol. ATP phosphohydrolase (protein-secreting) (EC 7.1.2.2, 3.6.3.14), encoded by (NZ_CP033898_1_1429421_1428003 and NZ_CP033898_1_1432111_1430486) or NZ_CP033898_1_1505048_1508482 or NZ_CP033898_1_430464_431228.
- H2O [cytosol] + ATP [cytosol] + fe3 [extracellular space] => Phosphate [cytosol] + H+ [cytosol] + ADP [cytosol] + fe3 [cytosol]. ATP phosphohydrolase (ferric-ion-transporting) (EC 3.6.3.30, 7.2.2.e), encoded by NZ_CP033898_1_121189_118997 or NZ_CP033898_1_2021310_2020597 or NZ_CP033898_1_2201266_2200343 or NZ_CP033898_1_2306790_2307884 or NZ_CP033898_1_657061_655349 or NZ_CP033898_1_956006_956845.

oleandomycin activation/inactivation
- H2O + ATP => Phosphate + H+ + ADP in the cytosol. ATP phosphohydrolase (protein-secreting) (EC 7.1.2.2, 3.6.3.14), encoded by (NZ_CP033898_1_1429421_1428003 and NZ_CP033898_1_1432111_1430486) or NZ_CP033898_1_1505048_1508482 or NZ_CP033898_1_430464_431228.
- H2O [cytosol] + ATP [cytosol] + Puromycin [cytosol] => Phosphate [cytosol] + H+ [cytosol] + ADP [cytosol] + Puromycin [extracellular space]. xenobiotic-transporting ATPase (EC 7.6.2.2, 3.6.3.44), encoded by NZ_CP033898_1_1505048_1508482.

arsenate detoxification II
- H2O + ATP => Phosphate + H+ + ADP in the cytosol. ATP phosphohydrolase (protein-secreting) (EC 7.1.2.2, 3.6.3.14), encoded by (NZ_CP033898_1_1429421_1428003 and NZ_CP033898_1_1432111_1430486) or NZ_CP033898_1_1505048_1508482 or NZ_CP033898_1_430464_431228.
- H2O [cytosol] + ATP [cytosol] + fe3 [extracellular space] => Phosphate [cytosol] + H+ [cytosol] + ADP [cytosol] + fe3 [cytosol]. ATP phosphohydrolase (ferric-ion-transporting) (EC 3.6.3.30, 7.2.2.e), encoded by NZ_CP033898_1_121189_118997 or NZ_CP033898_1_2021310_2020597 or NZ_CP033898_1_2201266_2200343 or NZ_CP033898_1_2306790_2307884 or NZ_CP033898_1_657061_655349 or NZ_CP033898_1_956006_956845.

roxarsone degradation I
- H2O + ATP => Phosphate + H+ + ADP in the cytosol. ATP phosphohydrolase (protein-secreting) (EC 7.1.2.2, 3.6.3.14), encoded by (NZ_CP033898_1_1429421_1428003 and NZ_CP033898_1_1432111_1430486) or NZ_CP033898_1_1505048_1508482 or NZ_CP033898_1_430464_431228.
- H2O [cytosol] + ATP [cytosol] + fe3 [extracellular space] => Phosphate [cytosol] + H+ [cytosol] + ADP [cytosol] + fe3 [cytosol]. ATP phosphohydrolase (ferric-ion-transporting) (EC 3.6.3.30, 7.2.2.e), encoded by NZ_CP033898_1_121189_118997 or NZ_CP033898_1_2021310_2020597 or NZ_CP033898_1_2201266_2200343 or NZ_CP033898_1_2306790_2307884 or NZ_CP033898_1_657061_655349 or NZ_CP033898_1_956006_956845.

PWY-8421
- H2O + ATP => Phosphate + H+ + ADP in the cytosol. ATP phosphohydrolase (protein-secreting) (EC 7.1.2.2, 3.6.3.14), encoded by (NZ_CP033898_1_1429421_1428003 and NZ_CP033898_1_1432111_1430486) or NZ_CP033898_1_1505048_1508482 or NZ_CP033898_1_430464_431228.

PWY-8422
- H2O + ATP => Phosphate + H+ + ADP in the cytosol. ATP phosphohydrolase (protein-secreting) (EC 7.1.2.2, 3.6.3.14), encoded by (NZ_CP033898_1_1429421_1428003 and NZ_CP033898_1_1432111_1430486) or NZ_CP033898_1_1505048_1508482 or NZ_CP033898_1_430464_431228.

PWY-8423
- H2O + ATP => Phosphate + H+ + ADP in the cytosol. ATP phosphohydrolase (protein-secreting) (EC 7.1.2.2, 3.6.3.14), encoded by (NZ_CP033898_1_1429421_1428003 and NZ_CP033898_1_1432111_1430486) or NZ_CP033898_1_1505048_1508482 or NZ_CP033898_1_430464_431228.

PI-ABC-TRANS
- H2O + ATP => Phosphate + H+ + ADP in the cytosol. ATP phosphohydrolase (protein-secreting) (EC 7.1.2.2, 3.6.3.14), encoded by (NZ_CP033898_1_1429421_1428003 and NZ_CP033898_1_1432111_1430486) or NZ_CP033898_1_1505048_1508482 or NZ_CP033898_1_430464_431228.
- H2O [cytosol] + ATP [cytosol] + Phosphate [extracellular space] => 2 Phosphate [cytosol] + H+ [cytosol] + ADP [cytosol]. phosphate-transporting ATPase (EC 3.6.3.27, 3.A.1.7.-, 7.3.2.1), encoded by NZ_CP033898_1_1137633_1138622 or NZ_CP033898_1_1975746_1977269 or NZ_CP033898_1_428558_429514 or NZ_CP033898_1_430464_431228.

NA-F0F1ATPSYN
- H2O + ATP => Phosphate + H+ + ADP in the cytosol. ATP phosphohydrolase (protein-secreting) (EC 7.1.2.2, 3.6.3.14), encoded by (NZ_CP033898_1_1429421_1428003 and NZ_CP033898_1_1432111_1430486) or NZ_CP033898_1_1505048_1508482 or NZ_CP033898_1_430464_431228.
- Phosphate [cytosol] + H+ [cytosol] + ADP [cytosol] + 4 Na+ [extracellular space] => H2O [cytosol] + ATP [cytosol] + 4 Na+ [cytosol]. Na+ F1FO ATP synthase (EC 7.2.2.1, 3.6.3.15), encoded by NZ_CP033898_1_1429421_1428003 and NZ_CP033898_1_1432111_1430486.

iron reduction and absorption
- NADH + 2 fe3 => H+ + NAD + 2 Fe2+ in the cytosol. Fe2+:NAD+ oxidoreductase (EC 1.16.1.7), no gene assigned.

L-glutamate biosynthesis IV
- NAD + 2 L-Glutamate <=> H+ + NADH + 2-Oxoglutarate + L-Glutamine in the cytosol. L-glutamate:NAD+ oxidoreductase (transaminating) (EC 1.4.1.14), encoded by NZ_CP033898_1_750725_749181 and NZ_CP033898_1_755341_750749.

L-glutamine degradation II
- H+ + 2-Oxoglutarate + L-Glutamine + NADPH => 2 L-Glutamate + NADP in the cytosol. L-Glutamate:NADP+ oxidoreductase (transaminating) (EC 1.4.1.13, 2.6.1.53), encoded by NZ_CP033898_1_750725_749181 and NZ_CP033898_1_755341_750749.

NAD biosynthesis III (from nicotinamide)
- ATP + Nicotinamide ribonucleotide <=> PPi + NAD in the cytosol. ATP:nicotinamide-nucleotide adenylyltransferase (EC 2.7.7.18), encoded by NZ_CP033898_1_573096_573707.
- ATP + Nicotinate ribonucleotide <=> PPi + Deamido-NAD in the cytosol. ATP:nicotinamide-nucleotide adenylyltransferase (EC 2.7.7.18), encoded by NZ_CP033898_1_573096_573707.

NAD salvage pathway IV (from nicotinamide riboside)
- ATP + Nicotinamide ribonucleotide <=> PPi + NAD in the cytosol. ATP:nicotinamide-nucleotide adenylyltransferase (EC 2.7.7.18), encoded by NZ_CP033898_1_573096_573707.
- ATP + Nicotinate ribonucleotide <=> PPi + Deamido-NAD in the cytosol. ATP:nicotinamide-nucleotide adenylyltransferase (EC 2.7.7.18), encoded by NZ_CP033898_1_573096_573707.

guadinomine B biosynthesis
- H2O + CO2 + NH3 + 2 ATP => Phosphate + 3 H+ + 2 ADP + Carbamoylphosphate in the cytosol. Carbon-dioxide:ammonia ligase (ADP-forming,carbamate-phosphorylating) (EC 6.3.4.16, 2.7.2.5), encoded by NZ_CP033898_1_1113228_1116551.

flavin biosynthesis IV (mammalian)
- Riboflavin + ATP => H+ + ADP + FMN in the cytosol. ATP:riboflavin 5'-phosphotransferase (EC 2.7.1.26), no gene assigned.
- ATP + FMN <=> PPi + FAD in the cytosol. ATP:FMN adenylyltransferase (EC 2.7.7.2), no gene assigned.

L-methionine degradation I (to L-homocysteine)
- H2O + ATP + L-Methionine => PPi + Phosphate + H+ + S-Adenosyl-L-methionine in the cytosol. ATP:L-methionine S-adenosyltransferase (EC 2.5.1.6, 2.4.2.13), encoded by NZ_CP033898_1_1120748_1121956.
- H2O + ATP + Selenomethionine => PPi + Phosphate + H+ + Se-Adenosylselenomethionine in the cytosol. ATP:L-selenomethione S-adenosyltransferase (EC 2.5.1.6, 2.4.2.13), encoded by NZ_CP033898_1_1120748_1121956.

2'-deoxymugineic acid phytosiderophore biosynthesis
- H2O + ATP + L-Methionine => PPi + Phosphate + H+ + S-Adenosyl-L-methionine in the cytosol. ATP:L-methionine S-adenosyltransferase (EC 2.5.1.6, 2.4.2.13), encoded by NZ_CP033898_1_1120748_1121956.
- H2O + ATP + Selenomethionine => PPi + Phosphate + H+ + Se-Adenosylselenomethionine in the cytosol. ATP:L-selenomethione S-adenosyltransferase (EC 2.5.1.6, 2.4.2.13), encoded by NZ_CP033898_1_1120748_1121956.

S-adenosyl-L-methionine biosynthesis
- H2O + ATP + L-Methionine => PPi + Phosphate + H+ + S-Adenosyl-L-methionine in the cytosol. ATP:L-methionine S-adenosyltransferase (EC 2.5.1.6, 2.4.2.13), encoded by NZ_CP033898_1_1120748_1121956.
- H2O + ATP + Selenomethionine => PPi + Phosphate + H+ + Se-Adenosylselenomethionine in the cytosol. ATP:L-selenomethione S-adenosyltransferase (EC 2.5.1.6, 2.4.2.13), encoded by NZ_CP033898_1_1120748_1121956.

adenosine nucleotides degradation III
- H2O + AMP => ribose-5-phosphate + Adenine in the cytosol. AMP phosphoribohydrolase (EC 3.2.2.4), no gene assigned.
- H2O + AMP => Adenine + alpha-D-Ribose 5-phosphate in the cytosol. AMP phosphoribohydrolase (EC 3.2.2.4), no gene assigned.

L-lactaldehyde degradation (aerobic)
- H2O + NAD + 2-Oxopropanal => 2 H+ + Pyruvate + NADH in the cytosol. Pyruvaldehyde:NAD+ oxidoreductase (EC 1.2.1.22), encoded by NZ_CP033898_1_149872_148388 or NZ_CP033898_1_1668525_1667101 or NZ_CP033898_1_1733882_1732407 or NZ_CP033898_1_1740714_1742144.
- H2O + NAD + L-Lactaldehyde => 2 H+ + NADH + L-Lactate in the cytosol. (S)-lactaldehyde:NAD+ oxidoreductase (EC 1.2.1.21), encoded by NZ_CP033898_1_149872_148388 or NZ_CP033898_1_1668525_1667101 or NZ_CP033898_1_1733882_1732407 or NZ_CP033898_1_1740714_1742144.

lactate biosynthesis (archaea)
- H2O + NAD + 2-Oxopropanal => 2 H+ + Pyruvate + NADH in the cytosol. Pyruvaldehyde:NAD+ oxidoreductase (EC 1.2.1.22), encoded by NZ_CP033898_1_149872_148388 or NZ_CP033898_1_1668525_1667101 or NZ_CP033898_1_1733882_1732407 or NZ_CP033898_1_1740714_1742144.
- H2O + NAD + L-Lactaldehyde => 2 H+ + NADH + L-Lactate in the cytosol. (S)-lactaldehyde:NAD+ oxidoreductase (EC 1.2.1.21), encoded by NZ_CP033898_1_149872_148388 or NZ_CP033898_1_1668525_1667101 or NZ_CP033898_1_1733882_1732407 or NZ_CP033898_1_1740714_1742144.

methylglyoxal degradation VII
- H2O + NAD + 2-Oxopropanal => 2 H+ + Pyruvate + NADH in the cytosol. Pyruvaldehyde:NAD+ oxidoreductase (EC 1.2.1.22), encoded by NZ_CP033898_1_149872_148388 or NZ_CP033898_1_1668525_1667101 or NZ_CP033898_1_1733882_1732407 or NZ_CP033898_1_1740714_1742144.
- H2O + NAD + D-Lactaldehyde => 2 H+ + NADH + D-Lactate in the cytosol. (R)-Lactaldehyde:NAD+ 2-oxidoreductase (EC 1.2.1.47), encoded by NZ_CP033898_1_149884_148424 or NZ_CP033898_1_1668525_1667101 or NZ_CP033898_1_1733825_1732392 or NZ_CP033898_1_1740723_1742165.

L-rhamnose degradation II
- H2O + NAD + 2-Oxopropanal => 2 H+ + Pyruvate + NADH in the cytosol. Pyruvaldehyde:NAD+ oxidoreductase (EC 1.2.1.22), encoded by NZ_CP033898_1_149872_148388 or NZ_CP033898_1_1668525_1667101 or NZ_CP033898_1_1733882_1732407 or NZ_CP033898_1_1740714_1742144.
- H2O + NAD + L-Lactaldehyde => 2 H+ + NADH + L-Lactate in the cytosol. (S)-lactaldehyde:NAD+ oxidoreductase (EC 1.2.1.21), encoded by NZ_CP033898_1_149872_148388 or NZ_CP033898_1_1668525_1667101 or NZ_CP033898_1_1733882_1732407 or NZ_CP033898_1_1740714_1742144.

D-malate degradation
- NAD + D-Malate => CO2 + Pyruvate + NADH in the cytosol. (R)-Malate:NAD+ oxidoreductase (decarboxylating) (EC 1.1.1.83), encoded by NZ_CP033898_1_1375595_1374585.

C4 photosynthetic carbon assimilation cycle, NADP-ME type
- H+ + Oxaloacetate => CO2 + Pyruvate in the cytosol. oxaloacetate carboxy-lyase (pyruvate-forming) (EC 4.1.1.112, 4.1.1.3, 7.2.4.2), encoded by NZ_CP033898_1_1766425_1764956 or NZ_CP033898_1_1857706_1854335.

L-malate degradation II
- H+ + Oxaloacetate => CO2 + Pyruvate in the cytosol. oxaloacetate carboxy-lyase (pyruvate-forming) (EC 4.1.1.112, 4.1.1.3, 7.2.4.2), encoded by NZ_CP033898_1_1766425_1764956 or NZ_CP033898_1_1857706_1854335.

methanogenesis from acetate
- Phosphate + Acetyl-CoA <=> CoA + Acetylphosphate in the cytosol. acetyl-CoA:phosphate acetyltransferase (EC 2.3.1.8), encoded by NZ_CP033898_1_289870_290853.
- ATP + Acetate <=> ADP + Acetylphosphate in the cytosol. ATP:acetate phosphotransferase (EC 2.7.2.1), encoded by NZ_CP033898_1_290857_292050.

acetate and ATP formation from acetyl-CoA I
- Phosphate + Acetyl-CoA <=> CoA + Acetylphosphate in the cytosol. acetyl-CoA:phosphate acetyltransferase (EC 2.3.1.8), encoded by NZ_CP033898_1_289870_290853.
- ATP + Acetate <=> ADP + Acetylphosphate in the cytosol. ATP:acetate phosphotransferase (EC 2.7.2.1), encoded by NZ_CP033898_1_290857_292050.

sulfoacetaldehyde degradation I
- Phosphate + Acetyl-CoA <=> CoA + Acetylphosphate in the cytosol. acetyl-CoA:phosphate acetyltransferase (EC 2.3.1.8), encoded by NZ_CP033898_1_289870_290853.
- Phosphate + Sulfoacetaldehyde => Acetylphosphate + Sulfite in the cytosol. acetyl-phosphate:sulfite S-acetyltransferase (acyl-phosphate hydrolysing, 2-oxoethyl-forming) (EC 2.3.3.15, 4.4.1.12), encoded by NZ_CP033898_1_1387428_1385692.

pyruvate fermentation to acetate II
- Phosphate + Acetyl-CoA <=> CoA + Acetylphosphate in the cytosol. acetyl-CoA:phosphate acetyltransferase (EC 2.3.1.8), encoded by NZ_CP033898_1_289870_290853.
- ATP + Acetate <=> ADP + Acetylphosphate in the cytosol. ATP:acetate phosphotransferase (EC 2.7.2.1), encoded by NZ_CP033898_1_290857_292050.

sulfolactate degradation II
- Phosphate + Acetyl-CoA <=> CoA + Acetylphosphate in the cytosol. acetyl-CoA:phosphate acetyltransferase (EC 2.3.1.8), encoded by NZ_CP033898_1_289870_290853.
- Phosphate + Sulfoacetaldehyde => Acetylphosphate + Sulfite in the cytosol. acetyl-phosphate:sulfite S-acetyltransferase (acyl-phosphate hydrolysing, 2-oxoethyl-forming) (EC 2.3.3.15, 4.4.1.12), encoded by NZ_CP033898_1_1387428_1385692.

acetoacetate degradation (to acetyl CoA)
- 2 Acetyl-CoA <=> CoA + Acetoacetyl-CoA in the cytosol. Acetyl-CoA:acetyl-CoA C-acetyltransferase (EC 2.3.1.16, 2.3.1.9), no gene assigned.
- Acetyl-CoA + Butyryl-CoA <=> CoA + 3-Oxohexanoyl-CoA in the cytosol. butanoyl-CoA:acetyl-CoA C-butanoyltransferase (EC 2.3.1.16, 2.3.1.9), no gene assigned.

pyruvate fermentation to acetone
- 2 Acetyl-CoA <=> CoA + Acetoacetyl-CoA in the cytosol. Acetyl-CoA:acetyl-CoA C-acetyltransferase (EC 2.3.1.16, 2.3.1.9), no gene assigned.
- Acetyl-CoA + Butyryl-CoA <=> CoA + 3-Oxohexanoyl-CoA in the cytosol. butanoyl-CoA:acetyl-CoA C-butanoyltransferase (EC 2.3.1.16, 2.3.1.9), no gene assigned.

ketolysis
- 2 Acetyl-CoA <=> CoA + Acetoacetyl-CoA in the cytosol. Acetyl-CoA:acetyl-CoA C-acetyltransferase (EC 2.3.1.16, 2.3.1.9), no gene assigned.
- Acetyl-CoA + Butyryl-CoA <=> CoA + 3-Oxohexanoyl-CoA in the cytosol. butanoyl-CoA:acetyl-CoA C-butanoyltransferase (EC 2.3.1.16, 2.3.1.9), no gene assigned.

isopropanol biosynthesis (engineered)
- 2 Acetyl-CoA <=> CoA + Acetoacetyl-CoA in the cytosol. Acetyl-CoA:acetyl-CoA C-acetyltransferase (EC 2.3.1.16, 2.3.1.9), no gene assigned.
- Acetyl-CoA + Butyryl-CoA <=> CoA + 3-Oxohexanoyl-CoA in the cytosol. butanoyl-CoA:acetyl-CoA C-butanoyltransferase (EC 2.3.1.16, 2.3.1.9), no gene assigned.

2-deoxy-D-ribose degradation II
- 2 Acetyl-CoA <=> CoA + Acetoacetyl-CoA in the cytosol. Acetyl-CoA:acetyl-CoA C-acetyltransferase (EC 2.3.1.16, 2.3.1.9), no gene assigned.
- Acetyl-CoA + Butyryl-CoA <=> CoA + 3-Oxohexanoyl-CoA in the cytosol. butanoyl-CoA:acetyl-CoA C-butanoyltransferase (EC 2.3.1.16, 2.3.1.9), no gene assigned.

L-glutamate degradation I
- H2O + NAD + L-Glutamate <=> H+ + NH3 + NADH + 2-Oxoglutarate in the cytosol. L-Glutamate:NAD+ oxidoreductase (deaminating) (EC 1.4.1.3), encoded by NZ_CP033898_1_875746_877068.

L-glutamate biosynthesis II
- H2O + NAD + L-Glutamate <=> H+ + NH3 + NADH + 2-Oxoglutarate in the cytosol. L-Glutamate:NAD+ oxidoreductase (deaminating) (EC 1.4.1.3), encoded by NZ_CP033898_1_875746_877068.
- H2O + L-Glutamate + NADP <=> H+ + NH3 + 2-Oxoglutarate + NADPH in the cytosol. L-Glutamate:NADP+ oxidoreductase (deaminating) (EC 1.4.1.4), encoded by NZ_CP033898_1_750725_749181 and NZ_CP033898_1_755341_750749.

L-glutamate degradation X
- H2O + NAD + L-Glutamate <=> H+ + NH3 + NADH + 2-Oxoglutarate in the cytosol. L-Glutamate:NAD+ oxidoreductase (deaminating) (EC 1.4.1.3), encoded by NZ_CP033898_1_875746_877068.
- H2O + L-Glutamate + NADP <=> H+ + NH3 + 2-Oxoglutarate + NADPH in the cytosol. L-Glutamate:NADP+ oxidoreductase (deaminating) (EC 1.4.1.4), encoded by NZ_CP033898_1_750725_749181 and NZ_CP033898_1_755341_750749.

ethene biosynthesis IV (engineered)
- H2O + NAD + L-Glutamate <=> H+ + NH3 + NADH + 2-Oxoglutarate in the cytosol. L-Glutamate:NAD+ oxidoreductase (deaminating) (EC 1.4.1.3), encoded by NZ_CP033898_1_875746_877068.

L-glutamate biosynthesis III
- H2O + L-Glutamate + NADP <=> H+ + NH3 + 2-Oxoglutarate + NADPH in the cytosol. L-Glutamate:NADP+ oxidoreductase (deaminating) (EC 1.4.1.4), encoded by NZ_CP033898_1_750725_749181 and NZ_CP033898_1_755341_750749.

L-glutamine degradation I
- H2O + L-Glutamine => NH3 + L-Glutamate in the cytosol. L-Glutamine amidohydrolase (EC 3.5.1.38, 3.5.1.2), encoded by NZ_CP033898_1_407959_408612 and NZ_CP033898_1_861695_862324.
- H2O + D-Glutamine => NH3 + D-Glutamate in the cytosol. D-Glutamine amidohydrolase (EC 3.5.1.38, 3.5.1.2), encoded by NZ_CP033898_1_407959_408612 and NZ_CP033898_1_861695_862324.

L-glutamate biosynthesis I
- H2O + L-Glutamine => NH3 + L-Glutamate in the cytosol. L-Glutamine amidohydrolase (EC 3.5.1.38, 3.5.1.2), encoded by NZ_CP033898_1_407959_408612 and NZ_CP033898_1_861695_862324.
- H2O + D-Glutamine => NH3 + D-Glutamate in the cytosol. D-Glutamine amidohydrolase (EC 3.5.1.38, 3.5.1.2), encoded by NZ_CP033898_1_407959_408612 and NZ_CP033898_1_861695_862324.

L-alanine degradation III
- 2-Oxoglutarate + L-Alanine <=> Pyruvate + L-Glutamate in the cytosol. L-Alanine:2-oxoglutarate aminotransferase (EC 2.6.1.2), encoded by NZ_CP033898_1_229933_228731.

L-alanine biosynthesis II
- 2-Oxoglutarate + L-Alanine <=> Pyruvate + L-Glutamate in the cytosol. L-Alanine:2-oxoglutarate aminotransferase (EC 2.6.1.2), encoded by NZ_CP033898_1_229933_228731.

PWY-8189
- 2-Oxoglutarate + L-Alanine <=> Pyruvate + L-Glutamate in the cytosol. L-Alanine:2-oxoglutarate aminotransferase (EC 2.6.1.2), encoded by NZ_CP033898_1_229933_228731.

trans-4-hydroxy-L-proline degradation II
- H2O + NADP + 2,5-Dioxopentanoate <=> 2 H+ + 2-Oxoglutarate + NADPH in the cytosol. 2,5-dioxopentanoate:NADP+ 5-oxidoreductase (EC 1.2.1.26), encoded by NZ_CP033898_1_149869_148412 or NZ_CP033898_1_1668525_1667101 or NZ_CP033898_1_1733882_1732407 or NZ_CP033898_1_1740714_1742144.

L-arabinose degradation III
- H2O + NADP + 2,5-Dioxopentanoate <=> 2 H+ + 2-Oxoglutarate + NADPH in the cytosol. 2,5-dioxopentanoate:NADP+ 5-oxidoreductase (EC 1.2.1.26), encoded by NZ_CP033898_1_149869_148412 or NZ_CP033898_1_1668525_1667101 or NZ_CP033898_1_1733882_1732407 or NZ_CP033898_1_1740714_1742144.
- L-Arabinonate => H2O + 2-Dehydro-3-deoxy-L-pentonate in the cytosol. L-Arabinonate hydro-lyase (EC 4.2.1.25), encoded by NZ_CP033898_1_1389803_1391641.

D-arabinose degradation III
- H2O + NADP + 2,5-Dioxopentanoate <=> 2 H+ + 2-Oxoglutarate + NADPH in the cytosol. 2,5-dioxopentanoate:NADP+ 5-oxidoreductase (EC 1.2.1.26), encoded by NZ_CP033898_1_149869_148412 or NZ_CP033898_1_1668525_1667101 or NZ_CP033898_1_1733882_1732407 or NZ_CP033898_1_1740714_1742144.
- D-Arabinonate => H2O + 2-Dehydro-3-deoxy-D-xylonate in the cytosol. D-Arabinonate hydro-lyase (EC 4.2.1.5), encoded by NZ_CP033898_1_502685_507691.

D-galacturonate degradation II
- H2O + NADP + 2,5-Dioxopentanoate <=> 2 H+ + 2-Oxoglutarate + NADPH in the cytosol. 2,5-dioxopentanoate:NADP+ 5-oxidoreductase (EC 1.2.1.26), encoded by NZ_CP033898_1_149869_148412 or NZ_CP033898_1_1668525_1667101 or NZ_CP033898_1_1733882_1732407 or NZ_CP033898_1_1740714_1742144.

D-galactarate degradation II
- H2O + NADP + 2,5-Dioxopentanoate <=> 2 H+ + 2-Oxoglutarate + NADPH in the cytosol. 2,5-dioxopentanoate:NADP+ 5-oxidoreductase (EC 1.2.1.26), encoded by NZ_CP033898_1_149869_148412 or NZ_CP033898_1_1668525_1667101 or NZ_CP033898_1_1733882_1732407 or NZ_CP033898_1_1740714_1742144.

D-glucarate degradation II
- H2O + NADP + 2,5-Dioxopentanoate <=> 2 H+ + 2-Oxoglutarate + NADPH in the cytosol. 2,5-dioxopentanoate:NADP+ 5-oxidoreductase (EC 1.2.1.26), encoded by NZ_CP033898_1_149869_148412 or NZ_CP033898_1_1668525_1667101 or NZ_CP033898_1_1733882_1732407 or NZ_CP033898_1_1740714_1742144.

D-glucuronate degradation II
- H2O + NADP + 2,5-Dioxopentanoate <=> 2 H+ + 2-Oxoglutarate + NADPH in the cytosol. 2,5-dioxopentanoate:NADP+ 5-oxidoreductase (EC 1.2.1.26), encoded by NZ_CP033898_1_149869_148412 or NZ_CP033898_1_1668525_1667101 or NZ_CP033898_1_1733882_1732407 or NZ_CP033898_1_1740714_1742144.

D-xylose degradation III
- H2O + NADP + 2,5-Dioxopentanoate <=> 2 H+ + 2-Oxoglutarate + NADPH in the cytosol. 2,5-dioxopentanoate:NADP+ 5-oxidoreductase (EC 1.2.1.26), encoded by NZ_CP033898_1_149869_148412 or NZ_CP033898_1_1668525_1667101 or NZ_CP033898_1_1733882_1732407 or NZ_CP033898_1_1740714_1742144.

L-lyxonate degradation
- H2O + NADP + 2,5-Dioxopentanoate <=> 2 H+ + 2-Oxoglutarate + NADPH in the cytosol. 2,5-dioxopentanoate:NADP+ 5-oxidoreductase (EC 1.2.1.26), encoded by NZ_CP033898_1_149869_148412 or NZ_CP033898_1_1668525_1667101 or NZ_CP033898_1_1733882_1732407 or NZ_CP033898_1_1740714_1742144.

D-xylose degradation V
- H2O + NADP + 2,5-Dioxopentanoate <=> 2 H+ + 2-Oxoglutarate + NADPH in the cytosol. 2,5-dioxopentanoate:NADP+ 5-oxidoreductase (EC 1.2.1.26), encoded by NZ_CP033898_1_149869_148412 or NZ_CP033898_1_1668525_1667101 or NZ_CP033898_1_1733882_1732407 or NZ_CP033898_1_1740714_1742144.

oxalate degradation IV
- 2 H+ + O2 + Oxalate => 2 CO2 + H2O2 in the cytosol. oxalate:oxygen oxidoreductase (EC 1.2.3.4), encoded by NZ_CP033898_1_1429421_1428003.

UDP-alpha-D-glucuronate biosynthesis (from UDP-glucose)
- H2O + 2 NAD + UDP-glucose <=> 3 H+ + 2 NADH + UDPglucuronate in the cytosol. UDP-glucose:NAD+ 6-oxidoreductase (EC 1.1.1.22), encoded by NZ_CP033898_1_224377_225549.

teichuronic acid biosynthesis (B. subtilis 168)
- H2O + 2 NAD + UDP-glucose <=> 3 H+ + 2 NADH + UDPglucuronate in the cytosol. UDP-glucose:NAD+ 6-oxidoreductase (EC 1.1.1.22), encoded by NZ_CP033898_1_224377_225549.
- UDP-N-acetylglucosamine <=> UDP-N-acetyl-D-galactosamine in the cytosol. UDP-N-acetyl-D-glucosamine 4-epimerase (EC 5.1.3.2), encoded by NZ_CP033898_1_1038029_1037088.

purine nucleobases degradation I (anaerobic)
- ATP + Acetate <=> ADP + Acetylphosphate in the cytosol. ATP:acetate phosphotransferase (EC 2.7.2.1), encoded by NZ_CP033898_1_290857_292050.
- H2O + 5-10-Methenyltetrahydrofolate <=> H+ + 10-Formyltetrahydrofolate in the cytosol. 5,10-Methenyltetrahydrofolate 5-hydrolase(decyclizing) (EC 3.5.4.9), encoded by NZ_CP033898_1_1885597_1884755.

glycine degradation (Stickland reaction)
- ATP + Acetate <=> ADP + Acetylphosphate in the cytosol. ATP:acetate phosphotransferase (EC 2.7.2.1), encoded by NZ_CP033898_1_290857_292050.

glycine biosynthesis III
- Glyoxalate + L-Alanine => Pyruvate + Glycine in the cytosol. L-Alanine:glyoxylate aminotransferase (EC 2.6.1.44), no gene assigned.

L-alanine degradation IV
- H2O + NAD + L-Alanine => H+ + Pyruvate + NH3 + NADH in the cytosol. L-Alanine:NAD+ oxidoreductase (deaminating) (EC 1.4.1.1), encoded by NZ_CP033898_1_536132_537202.

L-alanine degradation I
- L-Alanine <=> D-Alanine in the cytosol. alanine racemase (EC 5.1.1.10, 5.1.1.1), encoded by NZ_CP033898_1_1932472_1931402.

ansatrienin biosynthesis
- L-Alanine <=> D-Alanine in the cytosol. alanine racemase (EC 5.1.1.10, 5.1.1.1), encoded by NZ_CP033898_1_1932472_1931402.

PWY-8072
- L-Alanine <=> D-Alanine in the cytosol. alanine racemase (EC 5.1.1.10, 5.1.1.1), encoded by NZ_CP033898_1_1932472_1931402.

UDP-N-acetyl-D-galactosamine biosynthesis I
- UDP-N-acetylglucosamine <=> UDP-N-acetyl-D-galactosamine in the cytosol. UDP-N-acetyl-D-glucosamine 4-epimerase (EC 5.1.3.2), encoded by NZ_CP033898_1_1038029_1037088.

UDP-2,3-diacetamido-2,3-dideoxy-alpha-D-mannuronate biosynthesis
- H2O + 2 NAD + UDP-N-acetylglucosamine <=> 3 H+ + 2 NADH + UDP-N-acetyl-D-glucosaminouronate in the cytosol. UDP-N-acetyl-D-glucosamine:NAD+ 6-oxidoreductase (EC 1.1.1.136), encoded by NZ_CP033898_1_84555_85703.

UDP-N-acetyl-alpha-D-galactosaminuronate biosynthesis
- H2O + 2 NAD + UDP-N-acetylglucosamine <=> 3 H+ + 2 NADH + UDP-N-acetyl-D-glucosaminouronate in the cytosol. UDP-N-acetyl-D-glucosamine:NAD+ 6-oxidoreductase (EC 1.1.1.136), encoded by NZ_CP033898_1_84555_85703.

ectoine biosynthesis
- ATP + L-Aspartate <=> ADP + 4-Phospho-L-aspartate in the cytosol. ATP:L-aspartate 4-phosphotransferase (EC 2.7.2.4), encoded by NZ_CP033898_1_2209188_2207989.
- Phosphate + NADP + L-Aspartate4-semialdehyde <=> H+ + NADPH + 4-Phospho-L-aspartate in the cytosol. L-Aspartate-4-semialdehyde:NADP+ oxidoreductase (phosphorylating) (EC 1.2.1.11), encoded by NZ_CP033898_1_2207896_2206874.

3-dehydroquinate biosynthesis II (archaea)
- ATP + L-Aspartate <=> ADP + 4-Phospho-L-aspartate in the cytosol. ATP:L-aspartate 4-phosphotransferase (EC 2.7.2.4), encoded by NZ_CP033898_1_2209188_2207989.
- Phosphate + NADP + L-Aspartate4-semialdehyde <=> H+ + NADPH + 4-Phospho-L-aspartate in the cytosol. L-Aspartate-4-semialdehyde:NADP+ oxidoreductase (phosphorylating) (EC 1.2.1.11), encoded by NZ_CP033898_1_2207896_2206874.

spermidine biosynthesis II
- ATP + L-Aspartate <=> ADP + 4-Phospho-L-aspartate in the cytosol. ATP:L-aspartate 4-phosphotransferase (EC 2.7.2.4), encoded by NZ_CP033898_1_2209188_2207989.
- Phosphate + NADP + L-Aspartate4-semialdehyde <=> H+ + NADPH + 4-Phospho-L-aspartate in the cytosol. L-Aspartate-4-semialdehyde:NADP+ oxidoreductase (phosphorylating) (EC 1.2.1.11), encoded by NZ_CP033898_1_2207896_2206874.

norspermidine biosynthesis
- ATP + L-Aspartate <=> ADP + 4-Phospho-L-aspartate in the cytosol. ATP:L-aspartate 4-phosphotransferase (EC 2.7.2.4), encoded by NZ_CP033898_1_2209188_2207989.
- Phosphate + NADP + L-Aspartate4-semialdehyde <=> H+ + NADPH + 4-Phospho-L-aspartate in the cytosol. L-Aspartate-4-semialdehyde:NADP+ oxidoreductase (phosphorylating) (EC 1.2.1.11), encoded by NZ_CP033898_1_2207896_2206874.

grixazone biosynthesis
- ATP + L-Aspartate <=> ADP + 4-Phospho-L-aspartate in the cytosol. ATP:L-aspartate 4-phosphotransferase (EC 2.7.2.4), encoded by NZ_CP033898_1_2209188_2207989.
- Phosphate + NADP + L-Aspartate4-semialdehyde <=> H+ + NADPH + 4-Phospho-L-aspartate in the cytosol. L-Aspartate-4-semialdehyde:NADP+ oxidoreductase (phosphorylating) (EC 1.2.1.11), encoded by NZ_CP033898_1_2207896_2206874.

L-methionine biosynthesis IV
- ATP + L-Aspartate <=> ADP + 4-Phospho-L-aspartate in the cytosol. ATP:L-aspartate 4-phosphotransferase (EC 2.7.2.4), encoded by NZ_CP033898_1_2209188_2207989.
- Phosphate + NADP + L-Aspartate4-semialdehyde <=> H+ + NADPH + 4-Phospho-L-aspartate in the cytosol. L-Aspartate-4-semialdehyde:NADP+ oxidoreductase (phosphorylating) (EC 1.2.1.11), encoded by NZ_CP033898_1_2207896_2206874.

cremeomycin biosynthesis
- ATP + L-Aspartate <=> ADP + 4-Phospho-L-aspartate in the cytosol. ATP:L-aspartate 4-phosphotransferase (EC 2.7.2.4), encoded by NZ_CP033898_1_2209188_2207989.
- Phosphate + NADP + L-Aspartate4-semialdehyde <=> H+ + NADPH + 4-Phospho-L-aspartate in the cytosol. L-Aspartate-4-semialdehyde:NADP+ oxidoreductase (phosphorylating) (EC 1.2.1.11), encoded by NZ_CP033898_1_2207896_2206874.

PWY-6559-2
- ATP + L-Aspartate <=> ADP + 4-Phospho-L-aspartate in the cytosol. ATP:L-aspartate 4-phosphotransferase (EC 2.7.2.4), encoded by NZ_CP033898_1_2209188_2207989.
- Phosphate + NADP + L-Aspartate4-semialdehyde <=> H+ + NADPH + 4-Phospho-L-aspartate in the cytosol. L-Aspartate-4-semialdehyde:NADP+ oxidoreductase (phosphorylating) (EC 1.2.1.11), encoded by NZ_CP033898_1_2207896_2206874.

L-asparagine biosynthesis I
- NH3 + ATP + L-Aspartate => PPi + 2 H+ + AMP + L-Asparagine in the cytosol. L-Aspartate:ammonia ligase (AMP-forming) (EC 6.3.5.4), encoded by NZ_CP033898_1_781095_779425.
- H2O + ATP + L-Glutamine + L-Aspartate => PPi + 2 H+ + L-Glutamate + AMP + L-Asparagine in the cytosol. L-aspartate:L-glutamine amido-ligase (AMP-forming) (EC 6.3.5.4), encoded by NZ_CP033898_1_781095_779425.

L-asparagine biosynthesis II
- NH3 + ATP + L-Aspartate => PPi + 2 H+ + AMP + L-Asparagine in the cytosol. L-Aspartate:ammonia ligase (AMP-forming) (EC 6.3.5.4), encoded by NZ_CP033898_1_781095_779425.

L-asparagine degradation I
- H2O + L-Asparagine => NH3 + L-Aspartate in the cytosol. L-Asparagine amidohydrolase (EC 3.5.1.38, 3.5.1.1), no gene assigned.

PWY-8402
- H2O + L-Asparagine => NH3 + L-Aspartate in the cytosol. L-Asparagine amidohydrolase (EC 3.5.1.38, 3.5.1.1), no gene assigned.

L-glutamate degradation IX (via 4-aminobutanoate)
- H+ + L-Aspartate => CO2 + beta-Alanine in the cytosol. L-aspartate 1-carboxy-lyase (beta-alanine-forming) (EC 4.1.1.11), encoded by NZ_CP033898_1_2008654_2008247.

beta-alanine biosynthesis III
- H+ + L-Aspartate => CO2 + beta-Alanine in the cytosol. L-aspartate 1-carboxy-lyase (beta-alanine-forming) (EC 4.1.1.11), encoded by NZ_CP033898_1_2008654_2008247.

PWY-8419
- L-Aspartate => NH3 + Fumarate in the cytosol. L-Aspartate ammonia-lyase (EC 4.3.1.1), encoded by NZ_CP033898_1_1201986_1203389 or NZ_CP033898_1_1567044_1568423.

leukotriene biosynthesis
- H2O + GSH => L-Glutamate + Cys-Gly in the cytosol. glutathione gamma-glutamylaminopeptidase (EC 3.4.19.13), no gene assigned.

4-hydroxy-2-nonenal detoxification
- H2O + GSH => L-Glutamate + Cys-Gly in the cytosol. glutathione gamma-glutamylaminopeptidase (EC 3.4.19.13), no gene assigned.

glutathione degradation (DUG pathway-yeast)
- H2O + GSH => L-Glutamate + Cys-Gly in the cytosol. glutathione gamma-glutamylaminopeptidase (EC 3.4.19.13), no gene assigned.
- H2O + Cys-Gly => Glycine + L-Cysteine in the cytosol. L-cysteinylglycine dipeptidase (EC 3.4.11.1, 3.4.1.1), no gene assigned.

S-(6-hydroxy-4-methylhexan-4-yl)-L-cysteinylglycine biosynthesis
- H2O + GSH => L-Glutamate + Cys-Gly in the cytosol. glutathione gamma-glutamylaminopeptidase (EC 3.4.19.13), no gene assigned.

peptido-conjugates in tissue regeneration biosynthesis
- H2O + GSH => L-Glutamate + Cys-Gly in the cytosol. glutathione gamma-glutamylaminopeptidase (EC 3.4.19.13), no gene assigned.

indole glucosinolate activation (intact plant cell)
- H2O + GSH => L-Glutamate + Cys-Gly in the cytosol. glutathione gamma-glutamylaminopeptidase (EC 3.4.19.13), no gene assigned.

dissimilatory sulfate reduction I (to hydrogen sufide))
- ATP + Sulfate <=> PPi + APS in the cytosol. ATP:sulfate adenylyltransferase (EC 2.7.7.4), encoded by NZ_CP033898_1_238056_238928 and NZ_CP033898_1_238937_240109.
- ATP + Selenate => PPi + H+ + Adenylylselenate in the cytosol. ATP:selenate adenylyltransferase (EC 2.7.7.4), encoded by NZ_CP033898_1_238056_238928 and NZ_CP033898_1_238937_240109.

sulfite oxidation III
- ATP + Sulfate <=> PPi + APS in the cytosol. ATP:sulfate adenylyltransferase (EC 2.7.7.4), encoded by NZ_CP033898_1_238056_238928 and NZ_CP033898_1_238937_240109.
- ATP + Selenate => PPi + H+ + Adenylylselenate in the cytosol. ATP:selenate adenylyltransferase (EC 2.7.7.4), encoded by NZ_CP033898_1_238056_238928 and NZ_CP033898_1_238937_240109.

5,6-dimethylbenzimidazole biosynthesis I (aerobic)
- Riboflavin + ATP => H+ + ADP + FMN in the cytosol. ATP:riboflavin 5'-phosphotransferase (EC 2.7.1.26), no gene assigned.

roseoflavin biosynthesis
- Riboflavin + ATP => H+ + ADP + FMN in the cytosol. ATP:riboflavin 5'-phosphotransferase (EC 2.7.1.26), no gene assigned.

D-cycloserine biosynthesis
- Acetyl-CoA + L-Serine => CoA + O-Acetyl-L-serine in the cytosol. acetyl-CoA:L-serine O-acetyltransferase (EC 2.3.1.30), no gene assigned.

N-3-oxalyl-L-2,3-diaminopropanoate biosynthesis
- Acetyl-CoA + L-Serine => CoA + O-Acetyl-L-serine in the cytosol. acetyl-CoA:L-serine O-acetyltransferase (EC 2.3.1.30), no gene assigned.
- Oxalyl-CoA + L-2,3-Diaminopropionate => H+ + CoA + N3-Oxalyl-L-2,3-diaminopropanoate in the cytosol. Oxalyl-CoA:L-2,3-diaminopropanoate N3-oxalyltransferase (EC 2.3.1.58), encoded by NZ_CP033898_1_444455_443535.